# Photobacterium profundum SS9

Carbohydrate-active enzymes of this genome, by CAZy family (locus or protein name [GenBank protein]).
Taxonomy ID: 298386
Lineage: cellular organisms; Bacteria; Pseudomonadati; Pseudomonadota; Gammaproteobacteria; Vibrionales; Vibrionaceae; Photobacterium; Photobacterium profundum
Glycoside Hydrolases (GH) in 54 proteins; GlycosylTransferases (GT) in 37 proteins; Polysaccharide Lyases (PL) in 3 proteins; Carbohydrate Esterases (CE) in 8 proteins; Auxiliary Activitys (AA) in 1 proteins; Carbohydrate-Binding Modules (CBM) in 19 proteins

GH1 (1): PBPRB2006 (Bglb) [CAG23851.1]
GH2 (3): PBPRB0034 [CAG21907.1]; PBPRA0480 [CAG18911.1]; PBPRA2084 [CAG20486.1]
GH3 (2): PBPRA0461 [CAG18892.1]; PBPRB0828 [CAG22700.1]
GH4 (3): PBPRB0018 [CAG21891.1]; PBPRB0258 [CAG22131.1]; PBPRA0497 [CAG18927.1]
GH8 (2): PBPRB0304 (Celc2) [CAG22177.1]; PBPRA1722 [CAG20129.1]
GH9 (1): exo-β-glucosaminidase (GlcNase; PpGlcNase; PBPRA0520) [CAG18943.1]
GH13 (5): PBPRB0415 [CAG22288.1]; PBPRA1292 [CAG19703.1]; PBPRB0410 (DexA) [CAG22283.1]; PBPRA1225 [CAG19636.1]; PBPRB0404 [CAG22277.1]
GH13+CBM69 (1): PBPRB1100 [CAG22972.1]
GH18+CBM5 (1): PBPRA2199 (ChiA) (fragment) [CAG20595.1]
GH18+CBM5+CBM5 (1): PBPRB0541 [CAG22414.1]
GH19+CBM5 (1): PBPRA2181 [CAG20578.1]
GH20 (3): PBPRA0518 (ChB) [CAG18941.1]; PBPRA1268 [CAG19679.1]; PBPRA1033 [CAG19444.1]
GH23 (5): PBPRA1883 [CAG20287.1]; PBPRA0787 [CAG19200.1]; PBPRA0641 [CAG19062.1]; PBPRA3156 [CAG21471.1]; PBPRB0441 [CAG22314.1]
GH23+CBM50+CBM50+CBM50 (1): PBPRA2921 [CAG21264.1]
GH31 (1): PBPRB0321 [CAG22194.1]
GH63 (2): PBPRB0230 (probable fragment) [CAG22103.1]; PBPRB0233 (Vpa0102) (fragment) [CAG22106.1]
GH73 (1): PBPRA0909 [CAG19320.1]
GH77 (1): PBPRB1329 [CAG23200.1]
GH94 (1): PBPRA0517 (CepA) [CAG18940.1]
GH102 (1): PBPRA2994 (STM2988) [CAG21328.1]
GH103 (1): PBPRA1081 (Pm0513) [CAG19492.1]
GH105 (1): PBPRB0150 (Ypo0840) [CAG22023.1]
GH133 (1): PBPRB0417 (Vva0055) [CAG22290.1]
GH154 (1): PBPRB0156 (Ypo0843) [CAG22029.1]
GHnc (6): PBPRA1850 (Bax) [CAG20254.1]; PBPRA1793 [CAG20200.1]; PBPRA3046 (Cbu2065) [CAG21374.1]; PBPRB1621 (Xacb0036) [CAG23481.1]; PBPRA1199 (Hd1932) [CAG19610.1]; PBPRA2892 (Vv0904) [CAG21235.1]
GT2 (9): PBPRA0213 [CAG18652.1]; PBPRA0352 [CAG18791.1]; PBPRB0113 [CAG21986.1]; PBPRB1342 [CAG23213.1]; PBPRB0456 (Ycdq) [CAG22329.1]; PBPRA1734 [CAG20141.1]; PBPRB0306 [CAG22179.1]; PBPRA1720 [CAG20127.1]; PBPRB0750 [CAG22622.1]
GT4 (7): PBPRA2678 [CAG21056.1]; PBPRA2680 [CAG21058.1]; PBPRA0215 [CAG18654.1]; PBPRA0347 [CAG18786.1]; PBPRA1733 [CAG20140.1]; PBPRA0353 [CAG18792.1]; PBPRA0216 [CAG18655.1]
GT5 (1): PBPRB0406 [CAG22279.1]
GT9 (1): PBPRA0209 [CAG18648.1]
GT19 (1): PBPRA2955 [CAG21289.1]
GT25 (1): PBPRA0217 [CAG18656.1]
GT26 (1): PBPRA2677 [CAG21055.1]
GT28 (1): PBPRA3215 [CAG21521.1]
GT30 (1): PBPRA0211 [CAG18650.1]
GT35 (1): PBPRB1330 [CAG23201.1]
GT44 (1): PBPRA0243 [CAG18682.1]
GT51 (4): PBPRB0616 (MrcB) [CAG22489.1]; PBPRA3167 (MrcB) [CAG21473.1]; PBPRA2877 [CAG21220.1]; PBPRA0274 [CAG18713.1]
GT83 (1): PBPRB0751 (BRA0137) [CAG22623.1]
GT119 (2): PBPRA2891 (Plu1296) [CAG21234.1]; PBPRA3216 (Sty0147) [CAG21522.1]
GT121 (2): PBPRA0218 [CAG18657.1]; PBPRA0357 (Vp1464) [CAG18796.1]
GTnc (3): PBPRA0356 [CAG18795.1]; PBPRA2681 (WbgQ) [CAG21059.1]; PBPRA2708 (FlmD) [CAG21086.1]
PL8 (1): PBPRB0153 [CAG22026.1]
PL9 (1): PBPRB1725 (PelX) [CAG23585.1]
PL22 (1): PBPRB1722 [CAG23582.1]
CE4 (1): PBPRA2263 [CAG20649.1]
CE4+CBM12+CBM12 (1): PBPRA0494 [CAG18924.1]
CE4+GH153 (1): PBPRB0457 [CAG22330.1]
CE9 (4): PBPRB0765 [CAG22637.1]; PBPRB0147 (NagA) [CAG22020.1]; PBPRA1030 [CAG19441.1]; PBPRB1042 [CAG22914.1]
CE11 (1): PBPRA3210 (LpxC) [CAG21516.1]
AA10+CBM73 (1): PBPRB0312 [CAG22185.1]
CBM5 (2): PBPRB1588 (BprB) [CAG23448.1]; PBPRA2781 [CAG21153.1]
CBM5+GH18 (1): PBPRA2198 (Chid) [CAG20594.1]
CBM34+GH13 (1): PBPRA1726 [CAG20133.1]
CBM41+CBM48+GH13 (1): PBPRB1016 [CAG22888.1]
CBM48+GH13 (3): PBPRA0627 [CAG19048.1]; PBPRB1328 [CAG23199.1]; PBPRB0412 [CAG22285.1]
CBM50 (1): PBPRA3072 (Ecs3596) [CAG21388.1]
CBM50+CBM50+CBM50 (1): PBPRA3353 (AmiB) [CAG21651.1]
CBMnc (1): PBPRB0151 [CAG22024.1]